Glutamate metabolism in Legionella worsleiensis ATCC 49508
Subsystem of EMBL GEMs Legionella worsleiensis ATCC 49508, a genome-scale metabolic model of Legionella worsleiensis ATCC 49508. It holds 5 reactions and 6 genes.
The model file names no subsystems; reactions are grouped by the subsystem or pathway that their identifiers have in BiGG, VMH, KEGG or MetaCyc, so a group may be only a fragment of its pathway.

- L-Glutamine + H2O => L-Glutamate + Ammonium in the periplasm. Glutaminase (EC 6.3.5.5), encoded by WP_058493125.1.
- ATP + L-Glutamate + Ammonium => ADP + L-Glutamine + H+ + Phosphate in the cytosol. Glutamine synthetase (EC 6.3.1.2), encoded by WP_058492173.1.
- L-Glutamine + H2O => L-Glutamate + Ammonium in the cytosol. Glutaminase (EC 6.3.5.5), encoded by WP_058492209.1 or WP_058492527.1.
- L-Glutamate + H+ => 4-Aminobutanoate + CO2 in the cytosol. Glutamate Decarboxylase (EC 4.1.1.15), encoded by WP_058493004.1.
- L-Glutamate + H2O + Nicotinamide adenine dinucleotide => 2-Oxoglutarate + H+ + Nicotinamide adenine dinucleotide - reduced + Ammonium in the cytosol. Glutamate dehydrogenase  NAD (EC 1.4.1.4), encoded by WP_058493932.1.